Organism: Oryza sativa aus subgroup

Inferred computationally, by protein orthology, from the curated rice pathway; names of forms and residue numbers follow that pathway's proteins.

Steps, following the curated links (steps without a link are placed after those that make their inputs):

(1) feruloyl-CoA+NADPH->coniferyl aldehyde+NADP++coenzyme A
Reaction: feruloyl-CoA + NADPH → coniferyl aldehyde + NADP+ + CoA-SH
Compartment: cytosol
Catalyst: Homologues of cinnamoyl-CoA reductase (LOC_OS08G34280.1), cinnamoyl-CoA reductase (NADP+) activity (EC 1.2.1.44)
Where:
  feruloyl-CoA = trans-feruloyl-CoA
  CoA-SH = coenzyme A(4-)
  Homologues of cinnamoyl-CoA reductase (LOC_OS08G34280.1) = any of Os09t0419200-01, Os08t0441500-01
Next: step 2

(2) coniferyl aldehyde+NADPH+O2->5-hydroxy-coniferaldehyde+NADP++H2O
Reaction: NADPH + O2 + H+ + coniferyl aldehyde → 5-hydroxy-coniferaldehyde + NADP+ + H2O
Compartment: cytosol
Catalyst: Homologues of cytochrome P450 (LOC_OS10G36848.1), monooxygenase activity
Where:
  Homologues of cytochrome P450 (LOC_OS10G36848.1) = any of Os06t0349700-00, Os03t0112900-00

(3) 4-coumaroyl-CoA+coumaroyl-CoA+NADPH->coumaraldehyde+NADP++coenzyme A
Reaction: 4-coumaroyl-CoA + coumaroyl-CoA + NADPH + H+ → coumaraldehyde + NADP+ + CoA-SH
Compartment: cytosol
Catalyst: Homologues of cinnamoyl-CoA reductase (LOC_OS08G34280.1), cinnamoyl-CoA reductase (NADP+) activity (EC 1.2.1.44)

Participating genes (4): Os03t0112900-00, Os06t0349700-00, Os08t0441500-01, Os09t0419200-01

Name of the pathway: Phenylpropanoid biosynthesis
Plant Reactome R-OKA-1119316; GO: phenylpropanoid biosynthetic process (GO:0009699)

Part of: Secondary metabolism